Monobactam biosynthesis - Yersinia pseudotuberculosis IP 31758 (serotype O:1b)
KEGG pathway ypi00261
Organism: Yersinia pseudotuberculosis IP 31758 (serotype O:1b) (Prokaryotes > Bacteria > Enterobacteria > Yersinia)
Derived from the reference map by orthology, which does not show that the pathway is active here.
Class: Metabolism > Biosynthesis of other secondary metabolites

Reactions:
L-Aspartate => 4-Phospho-L-aspartate. ATP + L-Aspartate <=> ADP + 4-Phospho-L-aspartate (R00480, EC 2.7.2.4). Catalysed by aspartate kinase: YpsIP31758_0301; bifunctional aspartokinase / homoserine dehydrogenase 1: thrA (YpsIP31758_3476); bifunctional aspartokinase / homoserine dehydrogenase 2: metL (YpsIP31758_0122).
Sulfate => Adenylyl sulfate. ATP + Sulfate <=> Diphosphate + Adenylyl sulfate (R00529, EC 2.7.7.4). Catalysed by sulfate adenylyltransferase subunit 1: cysN (YpsIP31758_3303); sulfate adenylyltransferase subunit 2: cysD (YpsIP31758_3304).
Pyruvate + L-Aspartate 4-semialdehyde => (2S,4S)-4-Hydroxy-2,3,4,5-tetrahydrodipicolinate. L-Aspartate 4-semialdehyde + Pyruvate <=> (2S,4S)-4-Hydroxy-2,3,4,5-tetrahydrodipicolinate + H2O (R10147, EC 4.3.3.7). Catalysed by 4-hydroxy-tetrahydrodipicolinate synthase: dapA (YpsIP31758_1247).
(2S,4S)-4-Hydroxy-2,3,4,5-tetrahydrodipicolinate => 2,3,4,5-Tetrahydrodipicolinate. 2,3,4,5-Tetrahydrodipicolinate + NAD+ + H2O <=> (2S,4S)-4-Hydroxy-2,3,4,5-tetrahydrodipicolinate + NADH + H+ (R04198, EC 1.17.1.8). Catalysed by 4-hydroxy-tetrahydrodipicolinate reductase: dapB (YpsIP31758_3455).
(2S,4S)-4-Hydroxy-2,3,4,5-tetrahydrodipicolinate => 2,3,4,5-Tetrahydrodipicolinate. 2,3,4,5-Tetrahydrodipicolinate + NADP+ + H2O <=> (2S,4S)-4-Hydroxy-2,3,4,5-tetrahydrodipicolinate + NADPH + H+ (R04199, EC 1.17.1.8). Catalysed by 4-hydroxy-tetrahydrodipicolinate reductase: dapB.

Other genes on the map:
asd (YpsIP31758_4013): aspartate-semialdehyde dehydrogenase [K00133; EC 1.2.1.11]
